Phenylalanine, tyrosine and tryptophan biosynthesis in Xanthomonas albilineans (strain GPE PC73 / CFBP 7063)
Subsystem of Path2Models BMID000000140914, a genome-scale metabolic model of Xanthomonas albilineans (strain GPE PC73 / CFBP 7063). It holds 33 reactions and 47 genes.
The model assigns no subsystems; reactions are grouped by the KEGG pathway of their KEGG reaction, so a group may be only a fragment of its pathway. Arrows are two-way because the pipeline did not curate directions.

1. Phosphoenolpyruvate:D-erythrose-4-phosphate C-(1-carboxyvinyl)transferase (phosphate hydrolysing, 2-carboxy-2-oxoethyl-forming) (MNXR1486_i), EC 2.5.1.54, 4.1.2.15
   H2O + D-erythrose 4-phosphate(2-) + phosphoenolpyruvate <=> 7-phospho-2-dehydro-3-deoxy-D-arabino-heptonate + phosphate  (intracellular)
   Genes: XALc_0321 or XALc_0542 or MetaCyc_GJN1_321_MONOMER or MetaCyc_GJN1_541_MONOMER

2. 2-Dehydro-3-deoxy-D-arabino-heptonate 7-phosphate phosphate-lyase (cyclyzing) (MNXR1594_i), EC 4.2.3.4, 4.6.1.3
   (-)-3-dehydroquinate + phosphate <=> 7-phospho-2-dehydro-3-deoxy-D-arabino-heptonate  (intracellular)
   Genes: XALc_2166 or MetaCyc_GJN1_2159_MONOMER

3. L-serine hydro-lyase (adding indole; L-tryptophan-forming) (MNXR5140_i), EC 4.2.1.122, 4.2.1.20
   H2O + L-tryptophan zwitterion <=> indole + L-serine  (intracellular)
   Genes: XALc_0986 or XALc_0987 or MetaCyc_GJN1_985_MONOMER or MetaCyc_GJN1_986_MONOMER

4. (1S,2R)-1-C-(indol-3-yl)glycerol 3-phosphate D-glyceraldehyde-3-phosphate-lyase (MNXR5141_i), EC 4.1.2.8, 4.2.1.20
   indole + D-glyceraldehyde 3-phosphate <=> (1S,2R)-1-C-(indol-3-yl)glycerol 3-phosphate(2-)  (intracellular)
   Genes: XALc_0987 or MetaCyc_GJN1_985_MONOMER or MetaCyc_GJN1_986_MONOMER

5. L-serine hydro-lyase [adding 1-C-(indol-3-yl)glycerol 3-phosphate; L-tryptophan and glyceraldehyde-3-phosphate-forming] (MNXR5139_i), EC 4.2.1.20
   H2O + D-glyceraldehyde 3-phosphate + L-tryptophan zwitterion <=> L-serine + (1S,2R)-1-C-(indol-3-yl)glycerol 3-phosphate(2-)  (intracellular)
   Genes: XALc_0986 or XALc_0987 or MetaCyc_GJN1_985_MONOMER or MetaCyc_GJN1_986_MONOMER

6. 1-(2-Carboxyphenylamino)-1-deoxy-D-ribulose-5-phosphate carboxy-lyase(cyclizing) (MNXR3091_i), EC 4.1.1.48
   H(+) + 1-(2-carboxylatophenylamino)-1-deoxy-D-ribulose 5-phosphate(3-) <=> CO(2) + H2O + (1S,2R)-1-C-(indol-3-yl)glycerol 3-phosphate(2-)  (intracellular)
   Genes: XALc_0283 or MetaCyc_GJN1_283_MONOMER

7. prephenate hydro-lyase (decarboxylating; phenylpyruvate-forming) (MNXR4404_i), EC 1.3.1.12, 4.2.1.51, 4.2.1.91
   H(+) + prephenate <=> CO(2) + H2O + keto-phenylpyruvate  (intracellular)
   Genes: XALc_2973 or XALc_1703 or MetaCyc_GJN1_2965_MONOMER

8. L-arogenate hydro-lyase (decarboxylating; L-phenylalanine-forming) (MNXR8552_i), EC 4.2.1.51, 4.2.1.91
   H(+) + L-arogenate(1-) <=> CO(2) + H2O + L-phenylalanine  (intracellular)
   Genes: XALc_2973 or XALc_1703

9. Prephenate:NAD+ oxidoreductase(decarboxylating) (MNXR4402_i), EC 1.3.1.12, 1.3.1.43, 1.3.1.52
   prephenate + NAD(+) <=> NADH(2-) + CO(2) + 3-(4-hydroxyphenyl)pyruvate  (intracellular)
   Genes: XALc_1675 or MetaCyc_GJN1_1671_MONOMER

10. L-tyrosine:2-oxoglutarate aminotransferase (MNXR32524_i), EC 2.6.1.1, 2.6.1.5, 2.6.1.57, 2.6.1.9
   2-oxoglutarate + L-tyrosine zwitterion <=> 3-(4-hydroxyphenyl)pyruvate + L-glutamate  (intracellular)
   Genes: XALc_1255 or XALc_1730 or XALc_0018

11. Prephenate:NADP+ oxidoreductase(decarboxylating) (MNXR4403_i), EC 1.3.1.13, 1.3.1.43
   CO(2) + 3-(4-hydroxyphenyl)pyruvate + NADPH <=> NADP(+) + prephenate  (intracellular)
   Genes: XALc_1675

12. Shikimate:NADP+ 3-oxidoreductase (MNXR55917_i), EC 1.1.1.25, 1.1.1.282
   H(+) + NADPH + 3-Dehydroshikimate <=> NADP(+) + shikimate  (intracellular)
   Genes: XALc_2993 or MetaCyc_GJN1_2985_MONOMER

13. ATP:shikimate 3-phosphotransferase (MNXR4842_i), EC 2.7.1.71
   H(+) + 3-phosphoshikimate + ADP <=> ATP + shikimate  (intracellular)
   Genes: XALc_2165 or MetaCyc_GJN1_2158_MONOMER

14. Shikimate:pyrroloquinoline-quinone 3-oxidoreductase (MNXR59365_i), EC 1.1.5.8, 1.1.99.25
   3-Dehydroshikimate + pyrroloquinoline quinol(3-) <=> pyrroloquinoline quinone + shikimate  (intracellular)
   Genes: XALc_2993

15. shikimate:NAD+ 3-oxidoreductase (MNXR56274_i), EC 1.1.1.-, 1.1.1.25, 1.1.1.282
   H(+) + NADH(2-) + 3-Dehydroshikimate <=> shikimate + NAD(+)  (intracellular)
   Genes: XALc_2993

16. L-phenylalanine:NAD+ oxidoreductase (deaminating) (MNXR7121_i), EC 1.4.1.20, 1.4.1.9
   H2O + NAD(+) + L-phenylalanine <=> H(+) + NADH(2-) + NH4(+) + keto-phenylpyruvate  (intracellular)
   Genes: XALc_0018 or XALc_1255 or XALc_1730

17. chorismate pyruvate-lyase (amino-accepting; anthranilate-forming) (MNXR729_i), EC 4.1.3.27
   H(+) + anthranilate + H2O + pyruvate <=> NH4(+) + chorismate(2-)  (intracellular)
   Genes: XALc_0279 or XALc_0280 or XALc_0629

18. 5-O-(1-Carboxyvinyl)-3-phosphoshikimate phosphate-lyase (chorismate-forming) (MNXR1160_i), EC 4.2.3.5
   chorismate(2-) + phosphate <=> 5-O-(1-carboxylatovinyl)-3-phosphonatoshikimate  (intracellular)
   Genes: XALc_0979 or MetaCyc_GJN1_978_MONOMER

19. Phosphoenolpyruvate:3-phosphoshikimate 5-O-(1-carboxyvinyl)-transferase (MNXR4464_i), EC 2.5.1.19
   3-phosphoshikimate + phosphoenolpyruvate <=> 5-O-(1-carboxylatovinyl)-3-phosphonatoshikimate + phosphate  (intracellular)
   Genes: XALc_1702 or MetaCyc_GJN1_1699_MONOMER

20. Chorismate pyruvate-lyase (amino-accepting) (MNXR32743_i), EC 4.1.3.27
   H(+) + anthranilate + pyruvate + L-glutamate <=> chorismate(2-) + L-glutamine zwitterion  (intracellular)
   Genes: XALc_0279 or XALc_0280 or XALc_0629 or MetaCyc_GJN1_279_MONOMER or MetaCyc_GJN1_628_MONOMER

21. Chorismate pyruvatemutase (MNXR1159_i), EC 5.4.99.5
   chorismate(2-) <=> prephenate  (intracellular)
   Genes: XALc_1703 or XALc_2904 or MetaCyc_GJN1_2896_MONOMER

22. L-arogenate:2-oxoglutarate aminotransferase (MNXR8691_i), EC 2.6.1.57, 2.6.1.78
   oxaloacetate + L-arogenate(1-) <=> L-aspartate(1-) + prephenate  (intracellular)
   Genes: XALc_0018

23. L-arogenate:2-oxoglutarate aminotransferase (MNXR33976_i), EC 2.6.1.79
   2-oxoglutarate + L-arogenate(1-) <=> prephenate + L-glutamate  (intracellular)
   Genes: XALc_0018

24. L-Phenylalanine:2-oxoglutarate aminotransferase (MNXR32168_i), EC 2.6.1.1, 2.6.1.24, 2.6.1.42, 2.6.1.5, 2.6.1.57, 2.6.1.58, 2.6.1.60, 2.6.1.7, 2.6.1.9
   2-oxoglutarate + L-phenylalanine <=> keto-phenylpyruvate + L-glutamate  (intracellular)
   Genes: XALc_0018 or XALc_1255 or XALc_1730 or MetaCyc_GJN1_870_MONOMER or MetaCyc_GJN1_2570_MONOMER or MetaCyc_GJN1_18_MONOMER

25. L-Phenylalanine:oxygen oxidoreductase (deaminating) (MNXR10200_i), EC 1.4.3.2
   H2O + dioxygen + L-phenylalanine <=> NH4(+) + keto-phenylpyruvate + hydrogen peroxide  (intracellular)
   Genes: XALc_0018 or XALc_1255 or XALc_1730

26. L-Tyrosine:oxygen oxidoreductase (deaminating) (MNXR14134_i), EC 1.4.3.2
   H(+) + H2O + dioxygen + L-tyrosine zwitterion <=> H(+) + NH4(+) + 3-(4-hydroxyphenyl)pyruvate + hydrogen peroxide  (intracellular)
   Genes: XALc_0018 or XALc_1255 or XALc_1730

27. L-tyrosine:pyruvate aminotransferase (MNXR18726_i), EC 2.6.1.58
   pyruvate + L-tyrosine zwitterion <=> 3-(4-hydroxyphenyl)pyruvate + L-alanine zwitterion  (intracellular)
   Genes: XALc_0018 or XALc_1255 or XALc_1730

28. L-phenylalanine:pyruvate aminotransferase (MNXR8072_i), EC 2.6.1.58
   pyruvate + L-phenylalanine <=> keto-phenylpyruvate + L-alanine zwitterion  (intracellular)
   Genes: XALc_0018 or XALc_1255 or XALc_1730

29. L-Phenylalanine,tetrahydrobiopterin:oxygen oxidoreductase (4-hydroxylating) (MNXR4243_i), EC 1.14.16.1
   5,6,7,8-tetrahydrobiopterin + dioxygen + L-phenylalanine <=> H2O + D-erythro-7,8-dihydrobiopterin + L-tyrosine zwitterion  (intracellular)
   Genes: XALc_0054

30. N-(5-Phospho-D-ribosyl)anthranilate:pyrophosphate phosphoribosyl-transferase (MNXR55047_i), EC 2.4.2.18
   anthranilate + 5-phosphoribosyl diphosphate <=> diphosphate(3-) + N-(5-phosphonato-beta-D-ribosyl)anthranilate  (intracellular)
   Genes: XALc_0282 or MetaCyc_GJN1_282_MONOMER

31. N-(5-Phospho-beta-D-ribosyl)anthranilate ketol-isomerase (MNXR4422_i), EC 5.3.1.24
   N-(5-phosphonato-beta-D-ribosyl)anthranilate <=> 1-(2-carboxylatophenylamino)-1-deoxy-D-ribulose 5-phosphate(3-)  (intracellular)
   Genes: XALc_0984 or MetaCyc_GJN1_983_MONOMER

32. 3-Dehydroquinate hydro-lyase (MNXR55233_i), EC 4.2.1.10
   H2O + 3-Dehydroshikimate <=> (-)-3-dehydroquinate  (intracellular)
   Genes: XALc_0314 or XALc_2964 or MetaCyc_GJN1_314_MONOMER

33. 2-oxopropanal:D-fructose 1,6-bisphosphate glycerone-phosphotransferase (MNXR20817_i), EC 2.2.1.11
   methylglyoxal + D-fructofuranose 1,6-bisphosphate(4-) <=> 1-deoxy-D-threo-hexo-2,5-diulose 6-phosphate + D-glyceraldehyde 3-phosphate  (intracellular)
   Genes: MetaCyc_GJN1_2293_MONOMER

Genes: XALc_0986, XALc_0987, MetaCyc_GJN1_985_MONOMER, MetaCyc_GJN1_986_MONOMER, XALc_1255, XALc_1730, XALc_0018, MetaCyc_GJN1_870_MONOMER, MetaCyc_GJN1_2570_MONOMER, MetaCyc_GJN1_18_MONOMER, XALc_0054, XALc_0321, XALc_0542, MetaCyc_GJN1_321_MONOMER, MetaCyc_GJN1_541_MONOMER, XALc_0979, MetaCyc_GJN1_978_MONOMER, XALc_0283, MetaCyc_GJN1_283_MONOMER, XALc_0984, MetaCyc_GJN1_983_MONOMER, XALc_0282, MetaCyc_GJN1_282_MONOMER, XALc_0279, XALc_0280, XALc_0629, MetaCyc_GJN1_279_MONOMER, MetaCyc_GJN1_628_MONOMER, XALc_1703, XALc_2904, MetaCyc_GJN1_2896_MONOMER, XALc_2973, MetaCyc_GJN1_2965_MONOMER, XALc_1675, MetaCyc_GJN1_1671_MONOMER, XALc_1702, MetaCyc_GJN1_1699_MONOMER, XALc_2165, MetaCyc_GJN1_2158_MONOMER, XALc_2993, MetaCyc_GJN1_2985_MONOMER, XALc_0314, XALc_2964, MetaCyc_GJN1_314_MONOMER, XALc_2166, MetaCyc_GJN1_2159_MONOMER, MetaCyc_GJN1_2293_MONOMER